16S rRNA modification in Paraburkholderia xenovorans LB400

Genome GCF_000013645.1 (Betaproteobacteria); 11 of 16 orthologous groups present.

- RsmA, 16S rRNA A1518 and A1519 N6-dimethyltransferase RsmA/KsgA/DIM1 (COG0030; EC 2.1.1.182): BXE_RS02205 (WP_011486804.1, 277 aa)
- RsmB, 16S rRNA C967 or C1407 C5-methylase, RsmB/RsmF family (COG0144; EC 2.1.1.176): BXE_RS00250 (WP_038457111.1, 479 aa), BXE_RS17850 (WP_011489628.1, 419 aa)
- RsmD, 16S rRNA G966 N2-methylase RsmD (COG0742; EC 2.1.1.171): BXE_RS01615 (WP_011486694.1, 204 aa)
- RsmE, 16S rRNA U1498 N3-methylase RsmE (COG1385; EC 2.1.1.193): BXE_RS19065 (WP_038457335.1, 246 aa)
- RsmG, 16S rRNA G527 N7-methylase RsmG (COG0357; EC 2.1.1.170): BXE_RS21720 (WP_011490297.1, 227 aa)
- RmsH, 16S rRNA C1402 N4-methylase RsmH (COG0275; EC 2.1.1.199): BXE_RS19470 (WP_011489924.1, 317 aa)
- RsmI, 16S rRNA C1402 (ribose-2'-O) methylase RsmI (COG0313; EC 2.1.1.198): BXE_RS00735 (WP_011486533.1, 292 aa), BXE_RS16620 (WP_011489399.1, 239 aa)
- RimM, 16S rRNA maturation factor RimM (COG0806): BXE_RS16920 (WP_011489458.1, 244 aa)
- RsuA, 16S rRNA U516 or 23S rRNA U2605 pseudouridylate synthase RsuA (COG1187; EC 5.4.99.19): BXE_RS07985 (WP_011487845.1, 633 aa), BXE_RS17745 (WP_038458554.1, 236 aa), BXE_RS17915 (WP_011489639.1, 189 aa), BXE_RS44275 (WP_011488870.1, 649 aa)
- YbeY, 16S rRNA maturation RNase YbeY (COG0319): BXE_RS18755 (WP_011489795.1, 153 aa)
- RlmE, 16S rRNA U1369 methylase RlmE/FtsJ (COG0293): BXE_RS15670 (WP_011489249.1, 220 aa)
Not found in this genome: RsmC (COG2813), IMP4 (COG2136), Nop10 (COG2260), Tsr3 (COG2042), GAR1 (COG3277)
